gluconeogenesis III in Hypericibacter adhaerens
Subsystem of Hypericibacter-adhaerens (paromita98/RECONSTRUCTION-OF-GENOME-SCALE-METABOLIC-MODEL), a genome-scale metabolic model of Hypericibacter adhaerens. It holds 19 reactions and 10 genes.

reaction | equation | compartment | EC | gene rule | PMID
(S)-malate:NAD+ oxidoreductase | NAD + L-Malate ⇌ H+ + NADH + Oxaloacetate | cytosol | 1.1.1.37 | NZ_CP042582_1_4872494_4873447 or NZ_CP042582_1_5237069_5236122 | -
2-phospho-D-glycerate hydro-lyase (phosphoenolpyruvate-forming) | 2-Phospho-D-glycerate ⇌ H2O + Phosphoenolpyruvate | cytosol | 4.2.1.11 | NZ_CP042582_1_2537377_2536100 or NZ_CP042582_1_3350804_3352039 | -
D-Fructose-1,6-bisphosphate 1-phosphohydrolase | H2O + D-fructose-1,6-bisphosphate → Phosphate + D-fructose-6-phosphate | cytosol | 3.1.3.11 | NZ_CP042582_1_2937500_2936559 | -
D-glucose-6-phosphate aldose-ketose-isomerase | D-glucose-6-phosphate ⇌ D-fructose-6-phosphate | cytosol | 5.3.1.9 | NZ_CP042582_1_1429220_1427628 | -
beta-D-Glucose 6-phosphate ketol-isomerase | beta-D-Glucose 6-phosphate ⇌ D-fructose-6-phosphate | cytosol | 5.3.1.9 | NZ_CP042582_1_1429220_1427628 | -
D-fructose-1,6-bisphosphate D-glyceraldehyde-3-phosphate-lyase (glycerone-phosphate-forming) | D-fructose-1,6-bisphosphate ⇌ Glycerone-phosphate + Glyceraldehyde3-phosphate | cytosol | 4.1.2.13, 4.1.2.7 | - | -
D-glyceraldehyde-3-phosphate aldose-ketose-isomerase | Glyceraldehyde3-phosphate ⇌ Glycerone-phosphate | cytosol | 5.3.1.1 | NZ_CP042582_1_2544143_2543394 | -
Sedoheptulose 1,7-bisphosphate D-glyceraldehyde-3-phosphate-lyase | Sedoheptulose 1,7-bisphosphate ⇌ Glycerone-phosphate + D-Erythrose4-phosphate | cytosol | 4.1.2.13, 4.1.2.7 | - | -
D-Fructose 1-phosphate D-glyceraldehyde-3-phosphate-lyase | D-fructose-1-phosphate ⇌ Glycerone-phosphate + D-Glyceraldehyde | cytosol | 4.1.2.13, 4.1.2.7 | - | -
beta-D-fructose-1,6-bisphosphate D-glyceraldehyde-3-phosphate-lyase (glycerone-phosphate-forming) | 1,6-di-O-phosphonato-beta-D-fructofuranose ⇌ Glycerone-phosphate + Glyceraldehyde3-phosphate | cytosol | 4.1.2.13, 4.1.2.7 | - | -
D-Glyceraldehyde-3-phosphate:NAD+ oxidoreductase(phosphorylating) | Phosphate + NAD + Glyceraldehyde3-phosphate ⇌ H+ + NADH + 1,3-Bisphospho-D-glycerate | cytosol | 1.2.1.12 | NZ_CP042582_1_4393162_4394172 | -
ATP:3-phospho-D-glycerate 1-phosphotransferase | 3-Phosphoglycerate + ATP ⇌ ADP + 1,3-Bisphospho-D-glycerate | cytosol | 2.7.2.3 | NZ_CP042582_1_5305672_5304482 | -
2,3-bisphospho-D-glycerate 2-phosphohydrolase | H2O + DPG → Phosphate + 2 H+ + 3-Phosphoglycerate | cytosol | 5.4.2.11, 3.1.3.13 | - | -
2-Phospho-D-glycerate 2,3-phosphomutase | 2-Phospho-D-glycerate ⇌ 3-Phosphoglycerate | cytosol | 5.4.2.12 | NZ_CP042582_1_5194472_5195986 | -
alpha-D-Glucose 6-phosphate ketol-isomerase | D-glucose-6-phosphate ⇌ beta-D-Glucose 6-phosphate | cytosol | 5.3.1.9 | NZ_CP042582_1_1429220_1427628 | -
3-Phospho-D-erythronate hydro-lyase | 3-Phospho-D-erythronate ⇌ H2O + Phosphoenol-4-deoxy-3-tetrulosonate | cytosol | 4.2.1.11 | NZ_CP042582_1_2537377_2536100 or NZ_CP042582_1_3350804_3352039 | -
alpha-D-Glucose 6-phosphate ketol-isomerase | 6-O-phosphonato-alpha-D-glucopyranose ⇌ 6-O-phosphonato-beta-D-fructofuranose | cytosol | 5.3.1.9 | NZ_CP042582_1_1429220_1427628 | -
beta-D-Fructose 1,6-bisphosphate 1-phosphohydrolase | H2O + 1,6-di-O-phosphonato-beta-D-fructofuranose → Phosphate + 6-O-phosphonato-beta-D-fructofuranose | cytosol | 3.1.3.11 | NZ_CP042582_1_2937500_2936559 | -
Fructose-bisphosphatase | H2O + 1,6-di-O-phosphonato-beta-D-fructofuranose → Phosphate + D-fructose-6-phosphate | cytosol | 3.1.3.11 | NZ_CP042582_1_2937500_2936559 | -

Genes: NZ_CP042582_1_4872494_4873447, NZ_CP042582_1_5237069_5236122, NZ_CP042582_1_2537377_2536100, NZ_CP042582_1_3350804_3352039, NZ_CP042582_1_2937500_2936559, NZ_CP042582_1_1429220_1427628, NZ_CP042582_1_2544143_2543394, NZ_CP042582_1_4393162_4394172, NZ_CP042582_1_5305672_5304482, NZ_CP042582_1_5194472_5195986